Gluconeogenesis in Leptosomus discolor

Class: Carbohydrate biosynthesis. Proteins placed by automatic annotation (unreviewed entries).

Member: phosphoenolpyruvate carboxykinase (GTP) (EC 4.1.1.32). Genes: N330_10630 (A0A091Q2L5)
  oxaloacetate + GTP = phosphoenolpyruvate + GDP + CO2 [RHEA:10388]
  L-seryl-[protein] + GTP = O-phospho-L-seryl-[protein] + GDP + H(+) [RHEA:64020]
Member: fructose-bisphosphatase (EC 3.1.3.11). Genes: N330_01849 (A0A091P3Q6), N330_01850 (A0A091P4I9)
  beta-D-fructose 1,6-bisphosphate + H2O = beta-D-fructose 6-phosphate + phosphate [RHEA:11064]
Member: glucose-6-phosphatase (EC 3.1.3.9). Genes: N330_08791 (A0A091PQ51), N330_07970 (A0A091Q9C4)
  D-glucose 6-phosphate + H2O = D-glucose + phosphate [RHEA:16689]
